MapMan bin: Cellular respiration > tricarboxylic acid cycle > succinyl-CoA ligase heterodimer
Species: Lactuca sativa
Database: MapMan bin assignment (PLAZA 5.0)
Identifier: 2.3.5
Parent bin: Cellular respiration > tricarboxylic acid cycle
Child terms with annotated genes: Cellular respiration > tricarboxylic acid cycle > succinyl-CoA ligase heterodimer > subunit alpha (2); Cellular respiration > tricarboxylic acid cycle > succinyl-CoA ligase heterodimer > subunit beta (2)

Cellular respiration > tricarboxylic acid cycle > succinyl-CoA ligase heterodimer > subunit alpha (2):
Lsat_1_v5_gn_3_30161, Lsat_1_v5_gn_3_36280

Cellular respiration > tricarboxylic acid cycle > succinyl-CoA ligase heterodimer > subunit beta (2):
- Lsat_1_v5_gn_8_92300
- Lsat_1_v5_gn_9_10741
